A pathway in Mus musculus.

Steps of the pathway (the order is not curated; it follows the arrows of the diagram):
1. Cyp17a1 {Ox} modifies Cyp17a1 {R} (catalysed by Por; Rhea 24041; PMID 19661994)
2. Cholesterol => Pregnenolone (catalysed by Cyp11a1:Star complex; Rhea 35740; PMID 1238395, 21159775, 21636783, 7217084)
3. Pregnenolone => 17-Hydroxypregnenolone (catalysed by Cyp17a1 {R}; Rhea 50237; PMID 26668369, 9452426, 19661994, 11329262)
4. Pregnenolone => Progesterone (catalysed by Hsd3b5; Rhea 24077)
5. 17-Hydroxypregnenolone => DHEA (catalysed by Cyb5a:Cyp17a1 {R} complex; Rhea 50245; PMID 26668369, 26587646, 26976652, 27339894)
6. 17-Hydroxypregnenolone => 17-hydroxyprogesterone (catalysed by Hsd3b5; Rhea 24077; Specific Rhea for this reaction is not available at the moment; added Rhea for compounds classes reaction)
7. DHEA => Androstenedione (catalysed by Hsd3b5)
8. Androstenedione => Testosterone (catalysed by Hsd17b3; linked disease: 17-beta-hydroxysteroid dehydrogenase deficiency; Rhea 14983; PMID 10998348, 25577493, 16216911)
9. Androstenedione => Androstanedione (Rhea 50817; PMID 26855069)
10. Testosterone => Dihydrotestosterone (DHT) (catalysed by Srd5a2; linked disease: 5-alpha-reductase type II deficiency; Rhea 50822; PMID 2339109, 26855069, 10898110)
11. Androstanedione + NAD+ => Dihydrotestosterone (DHT) + NADH (Rhea 41993; PMID 11294878, 12917011)
12. Androstanedione + NADP+ => Dihydrotestosterone (DHT) + NADPH (Rhea 42121; PMID 10998348, 16216911, 25577493)
13. 17-hydroxyprogesterone => Androstenedione (catalysed by Cyp17a1 {R}; Rhea 14754; PMID 26668369, 17386955, 18707589)
14. 17-hydroxyprogesterone => Androstenedione (catalysed by Cyp17a1 {R}; dashed line)
15. 17-hydroxyprogesterone => 17-hydroxydihydroprogesterone (catalysed by Srd5a2; **No Rhea available)
16. 17-hydroxydihydroprogesterone => 17-hydroxyallopregnanolone + 46,XY sex reversal 8 (catalysed by AKR1C2/4; **No Rhea available)
17. 17-hydroxyallopregnanolone => Androsterone (catalysed by (Por, Cyp17a1); **No Rhea available)
18. Androsterone + NADP+ => Androstanedione + NADPH (catalysed by AKR1C2; linked disease: 3-alpha-hydroxysteroid dehydrogenase deficiency; Rhea 20378; PMID 10998348)
19. Androsterone + NAD+ => Androstanedione + NADH (catalysed by AKR1C2; linked disease: 3-alpha-hydroxysteroid dehydrogenase deficiency; Rhea 20382; PMID 10998348, 11294878, 11360992)
20. Androsterone => Androstanediol (catalysed by Hsd17b3; linked disease: 17-beta-hydroxysteroid dehydrogenase deficiency; **No Rhea available)
21. Androstanediol => Dihydrotestosterone (DHT) (catalysed by Hsd17b6:AKR1C4 complex)
22. Progesterone => 17-hydroxyprogesterone (catalysed by Cyp17a1 {R}; Rhea 46309; PMID 26668369, 14640697, 21586563, 9452426)
23. Progesterone => Androst-4-ene- 3,17-dione (catalysed by Cyp17a1 {R}; Rhea 14754)
24. Cyp17a1 -> 17,20-lyase deficiency (dashed line)
25. (Por, Cyp17a1) -> P450 oxidoreductase deficiency (dashed line)
26. AKR1C4 -> 3-alpha-hydroxysteroid dehydrogenase deficiency (dashed line)

Gene products (9): Cyp11a1, Cyb5a, Hsd3b5, Star, Srd5a2, Cyp17a1, Hsd17b6, Hsd17b3, Por

Small molecules: Dihydrotestosterone (DHT), Pregnenolone, Androsterone, 17-hydroxyallopregnanolone, DHEA, 17-Hydroxypregnenolone, 17-hydroxyprogesterone, NADP+, 17-hydroxydihydroprogesterone, NADPH, Androstanedione, Androstenedione, Androst-4-ene- 3,17-dione, Progesterone, Cholesterol, NAD+, Testosterone, Androstanediol, NADH

This is the pathway: Alternative pathway of fetal androgen synthesis
Organism: Mus musculus. WikiPathways WP4524.
This pathway was inferred from Homo sapiens pathway WP4524.gpml (WP4524_r140870) with a 87.0% conversion rate.
Classified as: altered steroid biosynthetic pathway; steroid hormone metabolic pathway; altered isoprenoid biosynthetic pathway; steroid metabolic pathway; steroid hormone biosynthetic pathway; cholesterol metabolic pathway; testosterone biosynthetic pathway; steroid inherited metabolic disorder; disease pathway

The development of sexual organs in humans is still not completely understood at the molecular level, controlled through the chromosomal difference between men and women. Steroids related to sexual development can have a temporary or permanent effects. Androgens are the leading compounds differentiating between (among other sexual organs) the internal and external genitalia of men.
Next to the classical pathway of androgen synthesis (see WP4523), alternative pathways are known, which make use of either selective expression patterns of isoenzymes or alternate enzymes. As an alternative, a so called 'backdoor pathway', which can create dihydrotestosterone (DHT), skipping testosterone. Several enzymes between the classical and backdoor pathway are shared, however the later one utilizes one unique enzyme, 3-alpha hydroxysteroid dehydrogenase 3 (gene: AKR1C2). Even though the relevance of this backdoor pathway for humans is not completely clear yet, mutations in the human AKR1C2 gene can lead to disordered sexual differentiation. This finding would indicate that both the classical and the alternative pathway are needed for normal development of male genitalia in humans.
For more information on androgens, see Hiort 2013 ), and for more information on the disease linked to this pathway, please visit Chapter 37 of the book of Blau (ISBN 3642403360 (978-3642403361)).

Notes on components:
- Hsd3b5: Aka HSD3B2; 3 beta-hydroxysteroid dehydrogenase type II
- AKR1C2: Responsible protein found through Rhea (not part of Blau book)
- Por: Function:"This enzyme is required for electron transfer from NADP to cytochrome P450 in microsomes" [https://www.uniprot.org/uniprot/P16435]
- Cyp17a1 {R}: Function:"Conversion of pregnenolone and progesterone to their 17-alpha-hydroxylated products and subsequently to dehydroepiandrosterone (DHEA) and androstenedione. Catalyzes both the 17-alpha-hydroxylation and the 17,20-lyase reaction. Involved in sexual development during fetal life and at puberty" [https://www.uniprot.org/uniprot/P05093]
Literature for components:
- Dihydrotestosterone (DHT): PMID 164477
- Cyp11a1: PMID 7217084, 21159775
- Cyb5a: PMID 26587646, 9452426
- Srd5a2: PMID 23800242
- 17-hydroxyprogesterone: PMID 26668369
- Androstenedione: PMID 26668369
- Testosterone: PMID 164477
- Hsd17b3: PMID 16216911, 25577493
- Cyp17a1 {R}: PMID 26668369, 26587646, 9452426
- Cyp17a1 {R}: PMID 18707589
- Cyp17a1 {R}: PMID 17386955, 18707589
References:
- Mast N et al. (2003) Broad substrate specificity of human cytochrome P450 46A1 which initiates cholesterol degradation in the brain. Biochemistry. PMID 14640697
- Wilson JD (1975) Dihydrotestosterone formation in cultured human fibroblasts. Comparison of cells from normal subjects and patients with familial incomplete male pseudohermaphroditism, Type 2. J Biol Chem. PMID 1123350
- Pechurskaya TA et al. (2008) Engineering, expression, and purification of "soluble" human cytochrome P45017alpha and its functional characterization. Biochemistry (Mosc). PMID 18707589
- Mak PJ et al. (2015) Unveiling the crucial intermediates in androgen production. Proc Natl Acad Sci U S A. PMID 26668369
- Engeli RT et al. . PMID 26545797
- Munro AW et al. (2001) Determination of the redox properties of human NADPH-cytochrome P450 reductase. Biochemistry. PMID 11329262
- Andersson S et al. (1990) Structural and biochemical properties of cloned and expressed human and rat steroid 5 alpha-reductases. Proc Natl Acad Sci U S A. PMID 2339109
- Penning TM et al. (2000) Human 3alpha-hydroxysteroid dehydrogenase isoforms (AKR1C1-AKR1C4) of the aldo-keto reductase superfamily: functional plasticity and tissue distribution reveals roles in the inactivation and formation of male and female sex hormones. Biochem J. PMID 10998348
- Strushkevich N et al. (2011) Structural basis for pregnenolone biosynthesis by the mitochondrial monooxygenase system. Proc Natl Acad Sci U S A. PMID 21636783
- Chetyrkin SV et al. (2001) Characterization of a novel type of human microsomal 3alpha -hydroxysteroid dehydrogenase: unique tissue distribution and catalytic properties. J Biol Chem. PMID 11294878
- Hiort O (2013) The differential role of androgens in early human sex development. BMC Med. PMID 23800242
- Shafqat N et al. (2003) Expanded substrate screenings of human and Drosophila type 10 17beta-hydroxysteroid dehydrogenases (HSDs) reveal multiple specificities in bile acid and steroid hormone metabolism: characterization of multifunctional 3alpha/7alpha/7beta/17beta/20beta/21-HSD. Biochem J. PMID 12917011
- Goldstein JL et al. (1975) Genetic and hormonal control of male sexual differentiation. J Cell Physiol. PMID 164477
- Sandee D et al. (2011) High-yield expression of a catalytically active membrane-bound protein: human P450 oxidoreductase. Endocrinology. PMID 21586563
- Fouad Mansour M et al. (2016) Characterization of 5α-reductase activity and isoenzymes in human abdominal adipose tissues. J Steroid Biochem Mol Biol. PMID 26855069
- Auchus RJ et al. (1998) Cytochrome b5 augments the 17,20-lyase activity of human P450c17 without direct electron transfer. J Biol Chem. PMID 9452426
- Weber S et al. (2015) Aldo-keto Reductase 1B15 (AKR1B15): a mitochondrial human aldo-keto reductase with activity toward steroids and 3-keto-acyl-CoA conjugates. J Biol Chem. PMID 25577493
- Geissler WM et al. (1994) Male pseudohermaphroditism caused by mutations of testicular 17 beta-hydroxysteroid dehydrogenase 3. Nat Genet. PMID 8075637
- Makridakis NM et al. (2000) Biochemical and pharmacogenetic dissection of human steroid 5 alpha-reductase type II. Pharmacogenetics. PMID 10898110
- Mindnich R et al. (2005) Androgen metabolism via 17beta-hydroxysteroid dehydrogenase type 3 in mammalian and non-mammalian vertebrates: comparison of the human and the zebrafish enzyme. J Mol Endocrinol. PMID 16216911
- Mast N et al. (2011) Structural basis for three-step sequential catalysis by the cholesterol side chain cleavage enzyme CYP11A1. J Biol Chem. PMID 21159775
- Yoshimoto FK et al. (2016) Mechanism of 17α,20-Lyase and New Hydroxylation Reactions of Human Cytochrome P450 17A1: 18O LABELING AND OXYGEN SURROGATE EVIDENCE FOR A ROLE OF A PERFERRYL OXYGEN. J Biol Chem. PMID 27339894
- Chetyrkin SV et al. (2001) Further characterization of human microsomal 3alpha-hydroxysteroid dehydrogenase. Arch Biochem Biophys. PMID 11360992
- Burstein S et al. (1975) Mass spectrometric study of the enzymatic conversion of cholesterol to (22R)-22-hydroxycholesterol, (20R,22R)-20,22-dihydroxycholesterol, and pregnenolone, and of (22R)-22-hydroxycholesterol to the lgycol and pregnenolone in bovine adrenocortical preparations. Mode of oxygen incorporation. J Biol Chem. PMID 1238395
- Bhatt MR et al. (2017) Role of cytochrome b5 in the modulation of the enzymatic activities of cytochrome P450 17α-hydroxylase/17,20-lyase (P450 17A1). J Steroid Biochem Mol Biol. PMID 26976652
- Guengerich FP et al. (2009) Measurement of cytochrome P450 and NADPH-cytochrome P450 reductase. Nat Protoc. PMID 19661994
- Kolar NW et al. (2007) Functional expression and characterisation of human cytochrome P45017alpha in Pichia pastoris. J Biotechnol. PMID 17386955
- Hanukoglu I et al. (1981) Adrenal mitochondrial cytochrome P-450scc. Cholesterol and adrenodoxin interactions at equilibrium and during turnover. J Biol Chem. PMID 7217084
- Moore RJ et al. (1975) Diminished 5alpha-reductase activity in extracts of fibroblasts cultured from patients with familial incomplete male pseudohermaphroditism, type 2. J Biol Chem. PMID 240819
- Blau, Nenad et al. (2014) Physician's Guide to the Diagnosis, Treatment, and Follow-Up of Inherited Metabolic Diseases ISBN 978-3-642-40337-8. ISBN 9783642403361
- Flück CE et al. (2011) Why boys will be boys: two pathways of fetal testicular androgen biosynthesis are needed for male sexual differentiation. Am J Hum Genet. PMID 21802064
- Simonov AN et al. (2015) Mechanistic Scrutiny Identifies a Kinetic Role for Cytochrome b5 Regulation of Human Cytochrome P450c17 (CYP17A1, P450 17A1). PLoS One. PMID 26587646